Aradu.1LA8W targets (part 3 of 3)
Arachis duranensis, PlantRegMap

Method: promoter scan with the factor's binding motif, no further support

Genes with the motif in their promoter, continued:
Aradu.N93TG, Aradu.N9BYV, Aradu.N9CVY, Aradu.N9DXP, Aradu.N9KWN, Aradu.N9N6T, Aradu.N9PLD, Aradu.N9Q35, Aradu.N9W26, Aradu.N9XQ2, Aradu.NA3JC, Aradu.NA62L, Aradu.NAH95, Aradu.NAJ16, Aradu.NB0W9, Aradu.NB73M, Aradu.NBK01, Aradu.NC21A, Aradu.NC3JN, Aradu.NC5JV, Aradu.NC8PG, Aradu.NCF9R, Aradu.NDK56, Aradu.NDS6C, Aradu.NE0BE,
Aradu.NE93Q, Aradu.NE9UM, Aradu.NE9V5, Aradu.NEB4L, Aradu.NEU1C, Aradu.NF3KK, Aradu.NF4A3, Aradu.NF6WC, Aradu.NFF5M, Aradu.NG4LQ, Aradu.NGW6P, Aradu.NGX3D, Aradu.NH43V, Aradu.NH44H, Aradu.NH66H, Aradu.NHD2U, Aradu.NI9PN, Aradu.NJ4G4, Aradu.NJ77P, Aradu.NJH70, Aradu.NJJ5I, Aradu.NJS29, Aradu.NK3YY, Aradu.NK4N0, Aradu.NK858,
Aradu.NKJ9K, Aradu.NKW7Y, Aradu.NL60I, Aradu.NMC6C, Aradu.NMQ1N, Aradu.NN4ME, Aradu.NNA2S, Aradu.NP2P2, Aradu.NP367, Aradu.NP7SY, Aradu.NPW5H, Aradu.NQ6VL, Aradu.NQ7IA, Aradu.NQ8H0, Aradu.NQG0Q, Aradu.NQM3S, Aradu.NQY7S, Aradu.NR3M7, Aradu.NR9LK, Aradu.NRG3Y, Aradu.NRG58, Aradu.NS05P, Aradu.NS08D, Aradu.NS10G, Aradu.NT0E1,
Aradu.NT2EE, Aradu.NTN47, Aradu.NU7EZ, Aradu.NUT0F, Aradu.NVB9V, Aradu.NW834, Aradu.NW89D, Aradu.NW8ML, Aradu.NXB91, Aradu.NXF12, Aradu.NY0ZP, Aradu.NY455, Aradu.NY6HS, Aradu.NY77B, Aradu.NY8NX, Aradu.NY9NH, Aradu.NYW3F, Aradu.NZ3D5, Aradu.NZ3TX, Aradu.NZ6DX, Aradu.NZ8CP, Aradu.NZJ7Y, Aradu.NZU3I, Aradu.P02U9, Aradu.P0D9D,
Aradu.P0NUI, Aradu.P0PSE, Aradu.P0ZYD, Aradu.P12Q4, Aradu.P14F4, Aradu.P1A1F, Aradu.P1BBN, Aradu.P1EWT, Aradu.P1M3A, Aradu.P28V8, Aradu.P2973, Aradu.P2F0H, Aradu.P2FEH, Aradu.P2LEZ, Aradu.P31VC, Aradu.P38DA, Aradu.P3MY8, Aradu.P3SFW, Aradu.P3VBU, Aradu.P3XDF, Aradu.P3ZN2, Aradu.P4874, Aradu.P4BZB, Aradu.P4JL0, Aradu.P4KG5,
Aradu.P4LUE, Aradu.P4UQH, Aradu.P4VGE, Aradu.P4W2F, Aradu.P4XEI, Aradu.P56I7, Aradu.P56JW, Aradu.P58HN, Aradu.P5D7L, Aradu.P6497, Aradu.P6639, Aradu.P68ES, Aradu.P6A1G, Aradu.P6X1S, Aradu.P6XBQ, Aradu.P6ZM2, Aradu.P72BL, Aradu.P778G, Aradu.P79Z0, Aradu.P7GHY, Aradu.P7M49, Aradu.P7PHD, Aradu.P7XEX, Aradu.P7ZSV, Aradu.P81TA,
Aradu.P8B53, Aradu.P8EDM, Aradu.P8JL0, Aradu.P8LZ2, Aradu.P8XB7, Aradu.P9BFK, Aradu.P9D5I, Aradu.P9DVE, Aradu.P9DZZ, Aradu.P9GQ5, Aradu.P9PXC, Aradu.P9SSQ, Aradu.P9XN0, Aradu.PA2HL, Aradu.PA4IQ, Aradu.PA4MY, Aradu.PB394, Aradu.PBC6B, Aradu.PC7SZ, Aradu.PC97C, Aradu.PCC2Z, Aradu.PD3AE, Aradu.PD509, Aradu.PDI9A, Aradu.PDT1H,
Aradu.PE7A6, Aradu.PES60, Aradu.PF1K2, Aradu.PFK90, Aradu.PFN0Q, Aradu.PG69G, Aradu.PI5MF, Aradu.PI9QC, Aradu.PJ77P, Aradu.PJB9Y, Aradu.PJG3K, Aradu.PJR1P, Aradu.PK6TC, Aradu.PKQ6L, Aradu.PL0L2, Aradu.PL7IJ, Aradu.PL7ME, Aradu.PLE89, Aradu.PLH1E, Aradu.PM527, Aradu.PM706, Aradu.PN5N4, Aradu.PP2S4, Aradu.PP86Q, Aradu.PP8B2,
Aradu.PPE4D, Aradu.PQI0M, Aradu.PQW7I, Aradu.PR4MP, Aradu.PRG7Z, Aradu.PS85R, Aradu.PSI0N, Aradu.PSR3T, Aradu.PT1RI, Aradu.PTU5T, Aradu.PU85I, Aradu.PUX5Q, Aradu.PUZ2B, Aradu.PV43B, Aradu.PW3YK, Aradu.PW52Q, Aradu.PWM70, Aradu.PWT4W, Aradu.PWV09, Aradu.PX22W, Aradu.PX793, Aradu.PXA74, Aradu.PXH87, Aradu.PXZ8J, Aradu.PY4IT,
Aradu.PYK17, Aradu.PZ3VE, Aradu.Q018E, Aradu.Q03T7, Aradu.Q04NV, Aradu.Q04UM, Aradu.Q04ZM, Aradu.Q097W, Aradu.Q0H7N, Aradu.Q0IU3, Aradu.Q15IZ, Aradu.Q1VUR, Aradu.Q29MI, Aradu.Q2BGD, Aradu.Q2QD0, Aradu.Q2SWK, Aradu.Q2TZ4, Aradu.Q2W1L, Aradu.Q2ZPW, Aradu.Q350M, Aradu.Q361S, Aradu.Q36U2, Aradu.Q3EPY, Aradu.Q3WSG, Aradu.Q3X7M,
Aradu.Q3XZJ, Aradu.Q4764, Aradu.Q4F0E, Aradu.Q4J8J, Aradu.Q4JN9, Aradu.Q4LZ3, Aradu.Q4N93, Aradu.Q4NZ4, Aradu.Q4TAZ, Aradu.Q4ZMZ, Aradu.Q57RH, Aradu.Q5NXI, Aradu.Q5XDE, Aradu.Q60U2, Aradu.Q6DNK, Aradu.Q6K9Q, Aradu.Q78JW, Aradu.Q7TCS, Aradu.Q80P2, Aradu.Q81QE, Aradu.Q8388, Aradu.Q85V2, Aradu.Q86QI, Aradu.Q8BKT, Aradu.Q8D4R,
Aradu.Q8FTD, Aradu.Q8N4A, Aradu.Q8PZQ, Aradu.Q8T5G, Aradu.Q8U49, Aradu.Q95MC, Aradu.Q9EG1, Aradu.Q9ST3, Aradu.Q9Y83, Aradu.QA10R, Aradu.QA3D9, Aradu.QA920, Aradu.QA9KZ, Aradu.QAV8U, Aradu.QAX8X, Aradu.QB3HQ, Aradu.QB62W, Aradu.QBE0L, Aradu.QBL3J, Aradu.QBP3Q, Aradu.QBR23, Aradu.QCG85, Aradu.QCH6Q, Aradu.QCL8X, Aradu.QDB5N,
Aradu.QDL4E, Aradu.QDM46, Aradu.QE1YJ, Aradu.QE4AN, Aradu.QE5XN, Aradu.QED6D, Aradu.QEJ6H, Aradu.QEW6R, Aradu.QFV3H, Aradu.QG8NA, Aradu.QH0IG, Aradu.QH1EK, Aradu.QH2VI, Aradu.QH3G4, Aradu.QI7WS, Aradu.QIM4A, Aradu.QJ8TP, Aradu.QJD0U, Aradu.QJL2Q, Aradu.QK1RA, Aradu.QK7C4, Aradu.QK9MI, Aradu.QKN8V, Aradu.QKQ8N, Aradu.QKV3T,
Aradu.QKY9N, Aradu.QL2WJ, Aradu.QL7M2, Aradu.QLP22, Aradu.QM5NP, Aradu.QMR2R, Aradu.QMU6X, Aradu.QNG0R, Aradu.QNZ9U, Aradu.QP6WZ, Aradu.QPF90, Aradu.QPL35, Aradu.QQ4AL, Aradu.QRE5U, Aradu.QS326, Aradu.QS6FI, Aradu.QS9UT, Aradu.QSH92, Aradu.QT618, Aradu.QT8F4, Aradu.QT9FH, Aradu.QTZ5B, Aradu.QU3G9, Aradu.QU3LC, Aradu.QUS69,
Aradu.QV5A3, Aradu.QVM9Q, Aradu.QW2XM, Aradu.QWS13, Aradu.QX5DL, Aradu.QX8KD, Aradu.QX8PT, Aradu.QY0RJ, Aradu.QYJ0L, Aradu.QZ0ZC, Aradu.QZ3JB, Aradu.QZE8F, Aradu.R0AGT, Aradu.R0CN0, Aradu.R0GT9, Aradu.R12NH, Aradu.R14FY, Aradu.R15F1, Aradu.R1DHB, Aradu.R1TK1, Aradu.R1VD3, Aradu.R1YCF, Aradu.R205B, Aradu.R23DU, Aradu.R2NVX,
Aradu.R2UBA, Aradu.R2VGA, Aradu.R2W4M, Aradu.R35NF, Aradu.R39Q0, Aradu.R3EP2, Aradu.R3NIZ, Aradu.R3US5, Aradu.R3WD0, Aradu.R44TI, Aradu.R479P, Aradu.R48QQ, Aradu.R4B3S, Aradu.R4JGP, Aradu.R4T8V, Aradu.R4V51, Aradu.R4VKD, Aradu.R4ZJ2, Aradu.R54DE, Aradu.R577K, Aradu.R58QQ, Aradu.R5BK2, Aradu.R5E03, Aradu.R5LYU, Aradu.R5Y58,
Aradu.R63R7, Aradu.R659W, Aradu.R6A9X, Aradu.R6AD1, Aradu.R6LN1, Aradu.R6UC6, Aradu.R6YAY, Aradu.R70YZ, Aradu.R70ZF, Aradu.R72MD, Aradu.R75XI, Aradu.R78AE, Aradu.R7YY4, Aradu.R83ZM, Aradu.R84QC, Aradu.R8C4V, Aradu.R8N63, Aradu.R8T0J, Aradu.R8UZU, Aradu.R8WW5, Aradu.R8WWM, Aradu.R8YHS, Aradu.R93S8, Aradu.R9HS1, Aradu.R9JEZ,
Aradu.R9LRR, Aradu.R9NWV, Aradu.R9PSM, Aradu.R9TU5, Aradu.R9YN6, Aradu.RA028, Aradu.RA03Y, Aradu.RA1LP, Aradu.RAJ1T, Aradu.RB04H, Aradu.RB3TY, Aradu.RB5WH, Aradu.RBD4B, Aradu.RBF27, Aradu.RBT52, Aradu.RBV6Z, Aradu.RC5BB, Aradu.RC75H, Aradu.RC9UC, Aradu.RD1EE, Aradu.RDF0H, Aradu.RDI6I, Aradu.RDW4B, Aradu.RE0WE, Aradu.RE11W,
Aradu.RE1JT, Aradu.RF4C4, Aradu.RF6XK, Aradu.RF9E3, Aradu.RFQ9Z, Aradu.RG31X, Aradu.RG3IL, Aradu.RG7TU, Aradu.RG89H, Aradu.RGI95, Aradu.RH48Z, Aradu.RHE82, Aradu.RHZ3F, Aradu.RI2HJ, Aradu.RII5F, Aradu.RIS2A, Aradu.RIU81, Aradu.RJ2CI, Aradu.RJR9D, Aradu.RK7RG, Aradu.RL2B3, Aradu.RL2YG, Aradu.RM1RY, Aradu.RM3VN, Aradu.RMH27,
Aradu.RN1PL, Aradu.RN1V3, Aradu.RQ0GF, Aradu.RQ9T9, Aradu.RR1FI, Aradu.RR770, Aradu.RRR8S, Aradu.RRS8G, Aradu.RRT20, Aradu.RRZ1P, Aradu.RS313, Aradu.RSX9K, Aradu.RT222, Aradu.RT3AL, Aradu.RT4UG, Aradu.RU01N, Aradu.RUV4B, Aradu.RV457, Aradu.RVP3T, Aradu.RVU0Z, Aradu.RW3FA, Aradu.RWS53, Aradu.RWU95, Aradu.RWZ7G, Aradu.RX4T3,
Aradu.RX5WE, Aradu.RY5ZC, Aradu.RY6N7, Aradu.RY9YC, Aradu.RYB4L, Aradu.RYD0R, Aradu.RZ05D, Aradu.RZ6Q3, Aradu.RZ9Z0, Aradu.RZL74, Aradu.RZL7M, Aradu.RZM1H, Aradu.S083J, Aradu.S0A8H, Aradu.S0JY2, Aradu.S0RR4, Aradu.S0TBF, Aradu.S0VR2, Aradu.S14MB, Aradu.S14PW, Aradu.S1CBE, Aradu.S1FS5, Aradu.S1GHX, Aradu.S2612, Aradu.S26L2,
Aradu.S2A7Z, Aradu.S2DB4, Aradu.S2FKH, Aradu.S2GKW, Aradu.S2KDZ, Aradu.S2QQ6, Aradu.S2S1T, Aradu.S2UYW, Aradu.S2WWI, Aradu.S2Y32, Aradu.S37LQ, Aradu.S38BN, Aradu.S38FI, Aradu.S3AS8, Aradu.S3B4X, Aradu.S3EBU, Aradu.S3UJF, Aradu.S3YJN, Aradu.S4CJ2, Aradu.S4DU9, Aradu.S4DUV, Aradu.S4IQW, Aradu.S4UH1, Aradu.S514R, Aradu.S56JH,
Aradu.S59LW, Aradu.S5DK0, Aradu.S5EAJ, Aradu.S5KRH, Aradu.S5LBK, Aradu.S5XS2, Aradu.S6366, Aradu.S69YP, Aradu.S6D22, Aradu.S6F46, Aradu.S6IK1, Aradu.S6KM6, Aradu.S6SNS, Aradu.S6THN, Aradu.S6YLK, Aradu.S70AZ, Aradu.S70BL, Aradu.S738B, Aradu.S7ETF, Aradu.S7FXD, Aradu.S7JJM, Aradu.S7MPS, Aradu.S7P2G, Aradu.S7PJI, Aradu.S7RWC,
Aradu.S7TZT, Aradu.S7V4Q, Aradu.S7YD6, Aradu.S7Z0K, Aradu.S81DE, Aradu.S821T, Aradu.S8680, Aradu.S8EBU, Aradu.S8FCD, Aradu.S8IEI, Aradu.S8N9R, Aradu.S8NWI, Aradu.S8QFF, Aradu.S8SMF, Aradu.S8SSM, Aradu.S8UGC, Aradu.S95ZZ, Aradu.S9A1G, Aradu.S9A7Z, Aradu.S9DWR, Aradu.S9P8W, Aradu.S9TH6, Aradu.S9TNP, Aradu.S9TS8, Aradu.S9VTT,
Aradu.SA2NE, Aradu.SA3A5, Aradu.SA3GU, Aradu.SA7AK, Aradu.SA87E, Aradu.SA883, Aradu.SAQ03, Aradu.SB6VG, Aradu.SBS1U, Aradu.SC131, Aradu.SC3I7, Aradu.SC6RY, Aradu.SD69N, Aradu.SDD9E, Aradu.SDR3Z, Aradu.SE4AD, Aradu.SE6Q0, Aradu.SF8G0, Aradu.SFF9P, Aradu.SFU0J, Aradu.SG4RQ, Aradu.SG5SM, Aradu.SGN54, Aradu.SH8LP, Aradu.SHL5P,
Aradu.SHM2K, Aradu.SI0S1, Aradu.SI222, Aradu.SIH82, Aradu.SIR0L, Aradu.SJ6MI, Aradu.SJT4X, Aradu.SJX08, Aradu.SK63C, Aradu.SK8YF, Aradu.SK9II, Aradu.SL404, Aradu.SL5VG, Aradu.SL7YW, Aradu.SL9AV, Aradu.SM4R2, Aradu.SM8ND, Aradu.SMN7V, Aradu.SN3II, Aradu.SNE0U, Aradu.SP7U9, Aradu.SPW69, Aradu.SQ3SU, Aradu.SQ9YX, Aradu.SR17F,
Aradu.SR3CA, Aradu.SR8AZ, Aradu.SRK6L, Aradu.SRT4E, Aradu.SS1XD, Aradu.SS6EF, Aradu.SS90F, Aradu.SSN7P, Aradu.ST21A, Aradu.ST3KE, Aradu.SUC3V, Aradu.SV1TF, Aradu.SV4JZ, Aradu.SW45G, Aradu.SW5JR, Aradu.SY7XF, Aradu.SYP8J, Aradu.SYU88, Aradu.SZ97W, Aradu.SZL9Z, Aradu.SZS9H, Aradu.T01MJ, Aradu.T0FB5, Aradu.T0KLB, Aradu.T0SVM,
Aradu.T0WPS, Aradu.T0YTZ, Aradu.T0Z7E, Aradu.T1JBX, Aradu.T2569, Aradu.T2AVN, Aradu.T2T8X, Aradu.T2X2K, Aradu.T2X3V, Aradu.T2XD3, Aradu.T2XKQ, Aradu.T35V4, Aradu.T37LZ, Aradu.T39L1, Aradu.T3H89, Aradu.T3PXW, Aradu.T3S5X, Aradu.T3SJB, Aradu.T3V1Z, Aradu.T4CIQ, Aradu.T4HI5, Aradu.T4PNC, Aradu.T4WFS, Aradu.T5483, Aradu.T56NG,
Aradu.T56PP, Aradu.T5RWU, Aradu.T5WK3, Aradu.T6HPR, Aradu.T6JIG, Aradu.T6NV2, Aradu.T6UQL, Aradu.T6WIZ, Aradu.T6ZTX, Aradu.T78JL, Aradu.T7BAA, Aradu.T7CCI, Aradu.T7HLY, Aradu.T7MKR, Aradu.T7MX5, Aradu.T7N4Z, Aradu.T7VZ4, Aradu.T7WLR, Aradu.T83W1, Aradu.T8A18, Aradu.T8C1S, Aradu.T8ILN, Aradu.T8J76, Aradu.T8QJB, Aradu.T8SPL,
Aradu.T8YLP, Aradu.T955X, Aradu.T9DPY, Aradu.T9EI4, Aradu.T9ENU, Aradu.T9JQ9, Aradu.T9MDP, Aradu.T9UJ8, Aradu.TA7RE, Aradu.TB51Z, Aradu.TBW39, Aradu.TC3PK, Aradu.TC69C, Aradu.TC8DF, Aradu.TC9Z0, Aradu.TD23D, Aradu.TD3N5, Aradu.TD67V, Aradu.TDN07, Aradu.TE25W, Aradu.TE2EA, Aradu.TE7Z6, Aradu.TEP21, Aradu.TF9ZM, Aradu.TFK2R,
Aradu.TGP1V, Aradu.TH3MD, Aradu.TH438, Aradu.TH5KX, Aradu.TH902, Aradu.THY46, Aradu.TI0Z7, Aradu.TI2TK, Aradu.TI7QV, Aradu.TIA6M, Aradu.TIE6F, Aradu.TIH7T, Aradu.TJ1PR, Aradu.TJB6E, Aradu.TJM09, Aradu.TJU5D, Aradu.TK9MK, Aradu.TKN3L, Aradu.TKQ3V, Aradu.TL04A, Aradu.TL35C, Aradu.TL4BN, Aradu.TL6UB, Aradu.TL6Z3, Aradu.TL9DT,
Aradu.TLE1X, Aradu.TLR10, Aradu.TLR79, Aradu.TM4AV, Aradu.TM8BS, Aradu.TMD8A, Aradu.TML8X, Aradu.TN0B1, Aradu.TNC26, Aradu.TNP6E, Aradu.TP0P3, Aradu.TP3KU, Aradu.TP6EC, Aradu.TP9LG, Aradu.TP9RN, Aradu.TPI8X, Aradu.TPT08, Aradu.TQ18D, Aradu.TQ4D3, Aradu.TQ7E6, Aradu.TQ8ZZ, Aradu.TQ9JU, Aradu.TRF59, Aradu.TS2WW, Aradu.TSI1B,
Aradu.TSM0G, Aradu.TST6W, Aradu.TTC2Y, Aradu.TTL74, Aradu.TTS0W, Aradu.TUR0Y, Aradu.TUU3S, Aradu.TUY0M, Aradu.TV00S, Aradu.TVI1M, Aradu.TW4KP, Aradu.TWC9B, Aradu.TX0HG, Aradu.TY4XK, Aradu.TYU1B, Aradu.TZ4CE, Aradu.TZ9RJ, Aradu.TZG12, Aradu.U01CD, Aradu.U07QV, Aradu.U08RL, Aradu.U0IN9, Aradu.U0JD3, Aradu.U0LUS, Aradu.U0QAT,
Aradu.U12W6, Aradu.U1QIQ, Aradu.U1RKX, Aradu.U1S9C, Aradu.U1TS2, Aradu.U2CNG, Aradu.U2HCC, Aradu.U2R98, Aradu.U2UEV, Aradu.U302W, Aradu.U3ACN, Aradu.U3DIC, Aradu.U3EK7, Aradu.U3HGP, Aradu.U3RQV, Aradu.U3SNU, Aradu.U3UVH, Aradu.U45Z9, Aradu.U481X, Aradu.U4DGM, Aradu.U4G0H, Aradu.U4S49, Aradu.U4SQQ, Aradu.U526H, Aradu.U59IA,
Aradu.U59TX, Aradu.U5DG8, Aradu.U5JFT, Aradu.U5TFK, Aradu.U5WQ0, Aradu.U5XVR, Aradu.U6AJ8, Aradu.U6D7V, Aradu.U6HMB, Aradu.U6RXK, Aradu.U6TUV, Aradu.U6UTS, Aradu.U75R0, Aradu.U795Q, Aradu.U7D38, Aradu.U7IHD, Aradu.U7R6V, Aradu.U7S88, Aradu.U7WPY, Aradu.U7X01, Aradu.U7Z4S, Aradu.U80Z7, Aradu.U87BV, Aradu.U885W, Aradu.U8CR2,
Aradu.U8FLG, Aradu.U8GSJ, Aradu.U8IBL, Aradu.U9AJJ, Aradu.U9EHP, Aradu.U9FDN, Aradu.UA79E, Aradu.UA8T0, Aradu.UA9D8, Aradu.UB339, Aradu.UBY9D, Aradu.UC09A, Aradu.UC19M, Aradu.UCB9H, Aradu.UCP5H, Aradu.UD253, Aradu.UD2Q8, Aradu.UD5N8, Aradu.UD9GA, Aradu.UDE9J, Aradu.UDK2M, Aradu.UDU6Q, Aradu.UE7BN, Aradu.UEF4U, Aradu.UEZ3J,
Aradu.UF0BI, Aradu.UF38Z, Aradu.UF8GX, Aradu.UFC3R, Aradu.UFX0R, Aradu.UG8LB, Aradu.UGB2T, Aradu.UGJ3H, Aradu.UH3IY, Aradu.UHQ3S, Aradu.UHQ7N, Aradu.UHV3M, Aradu.UI4ND, Aradu.UI4QX, Aradu.UIA9Y, Aradu.UIC09, Aradu.UIX1I, Aradu.UIY3A, Aradu.UJ4G5, Aradu.UJ61F, Aradu.UJ86L, Aradu.UJ8BX, Aradu.UJD9G, Aradu.UL23E, Aradu.UL8XP,
Aradu.UM04G, Aradu.UM7TW, Aradu.UMP3Z, Aradu.UNE34, Aradu.UP0YA, Aradu.UP9EQ, Aradu.UPE5A, Aradu.UPU3E, Aradu.UQ0NW, Aradu.UQ2CM, Aradu.UQQ1M, Aradu.UR0SD, Aradu.UR4Y0, Aradu.US8PG, Aradu.US9YK, Aradu.UT876, Aradu.UTN5Z, Aradu.UTW26, Aradu.UUC9E, Aradu.UV8JW, Aradu.UVJ1U, Aradu.UWB5V, Aradu.UWD0E, Aradu.UWE50, Aradu.UX117,
Aradu.UX16S, Aradu.UX2LU, Aradu.UX37F, Aradu.UX4KT, Aradu.UX53C, Aradu.UX5EF, Aradu.UX7L3, Aradu.UX9CD, Aradu.UXK5V, Aradu.UYR4V, Aradu.UZ1LE, Aradu.UZ2DQ, Aradu.UZ3UX, Aradu.UZ754, Aradu.UZX8A, Aradu.V03DR, Aradu.V05DH, Aradu.V060T, Aradu.V06UJ, Aradu.V09FZ, Aradu.V0CGL, Aradu.V0MLS, Aradu.V0MMD, Aradu.V10CG, Aradu.V14HZ,
Aradu.V1723, Aradu.V17TH, Aradu.V19MM, Aradu.V1BNU, Aradu.V1JJM, Aradu.V1K3Q, Aradu.V1XA0, Aradu.V22RZ, Aradu.V268Y, Aradu.V2836, Aradu.V2MKB, Aradu.V2N0E, Aradu.V2Z0U, Aradu.V32T3, Aradu.V33RZ, Aradu.V37F6, Aradu.V39AV, Aradu.V3BPK, Aradu.V3DY2, Aradu.V3JVM, Aradu.V3Z4U, Aradu.V4FJI, Aradu.V4HLI, Aradu.V4JPN, Aradu.V4TIR,
Aradu.V4U2I, Aradu.V4UMS, Aradu.V4WPM, Aradu.V4YC9, Aradu.V5158, Aradu.V5K3W, Aradu.V5VA4, Aradu.V638G, Aradu.V63FE, Aradu.V6900, Aradu.V705U, Aradu.V72BH, Aradu.V7BYP, Aradu.V7PDA, Aradu.V8216, Aradu.V827F, Aradu.V86UT, Aradu.V87T3, Aradu.V8B24, Aradu.V8CG2, Aradu.V8FCP, Aradu.V8GHA, Aradu.V8K6B, Aradu.V8U9Z, Aradu.V94NN,
Aradu.V9DL7, Aradu.V9FVQ, Aradu.V9IUA, Aradu.V9JQG, Aradu.V9V3G, Aradu.VA4EQ, Aradu.VA5ME, Aradu.VA666, Aradu.VA9EI, Aradu.VB0BG, Aradu.VBT9Y, Aradu.VC4E4, Aradu.VCP2R, Aradu.VD7LB, Aradu.VD9AP, Aradu.VDI9P, Aradu.VDR5X, Aradu.VDW04, Aradu.VE0KU, Aradu.VE1AV, Aradu.VE8JS, Aradu.VEM6N, Aradu.VEQ87, Aradu.VFI50, Aradu.VG1P2,
Aradu.VG38U, Aradu.VH05G, Aradu.VH28S, Aradu.VHJ4V, Aradu.VHN28, Aradu.VHP9G, Aradu.VHR05, Aradu.VI09T, Aradu.VI57J, Aradu.VI6U8, Aradu.VI8FD, Aradu.VI8Q8, Aradu.VIE1Z, Aradu.VIF27, Aradu.VIL8H, Aradu.VIP36, Aradu.VJ1BE, Aradu.VJQ99, Aradu.VK4DU, Aradu.VKM3T, Aradu.VKT6C, Aradu.VL23N, Aradu.VL3IZ, Aradu.VLN7I, Aradu.VM246,
Aradu.VM38K, Aradu.VMR7Q, Aradu.VP5D6, Aradu.VPM19, Aradu.VPR7N, Aradu.VQ1MT, Aradu.VQ4A8, Aradu.VQ5U1, Aradu.VR9HJ, Aradu.VRB6W, Aradu.VRV7I, Aradu.VRW5L, Aradu.VS3FH, Aradu.VS3UG, Aradu.VS7XS, Aradu.VSH57, Aradu.VSQ1I, Aradu.VSR7R, Aradu.VT45G, Aradu.VTB62, Aradu.VU9CQ, Aradu.VUN5T, Aradu.VUV2J, Aradu.VV0JI, Aradu.VV430,
Aradu.VVL06, Aradu.VW26U, Aradu.VW2YC, Aradu.VW4ZH, Aradu.VW8XJ, Aradu.VWQ48, Aradu.VX595, Aradu.VX7C5, Aradu.VXM30, Aradu.VXN4X, Aradu.VY29S, Aradu.VY56E, Aradu.VZG8I, Aradu.VZN92, Aradu.W013I, Aradu.W0GZN, Aradu.W0J8G, Aradu.W0R38, Aradu.W0TET, Aradu.W0WNS, Aradu.W1519, Aradu.W1AGE, Aradu.W1CVG, Aradu.W1RA1, Aradu.W1X0Q,
Aradu.W23YF, Aradu.W24J0, Aradu.W2C2I, Aradu.W2C6R, Aradu.W2R6P, Aradu.W2TUX, Aradu.W2UK2, Aradu.W2W6E, Aradu.W32JH, Aradu.W3497, Aradu.W367S, Aradu.W37Y5, Aradu.W3AUF, Aradu.W3B9W, Aradu.W3ELN, Aradu.W3GLH, Aradu.W3H15, Aradu.W3M6M, Aradu.W3QNR, Aradu.W3VQB, Aradu.W3YFQ, Aradu.W3ZYZ, Aradu.W4282, Aradu.W4C7I, Aradu.W4CU5,
Aradu.W4DDQ, Aradu.W4DF8, Aradu.W4N8R, Aradu.W4RCD, Aradu.W4RCV, Aradu.W4S0X, Aradu.W4W1A, Aradu.W4XIL, Aradu.W5QSD, Aradu.W5Y6A, Aradu.W612G, Aradu.W63FK, Aradu.W6JZF, Aradu.W6X5V, Aradu.W6YW9, Aradu.W7F71, Aradu.W7GUV, Aradu.W7LE9, Aradu.W7M5M, Aradu.W7NE9, Aradu.W8DKG, Aradu.W8EJR, Aradu.W8J78, Aradu.W8MVJ, Aradu.W8T1W,
Aradu.W8ULV, Aradu.W9292, Aradu.W96YS, Aradu.W98YX, Aradu.W9G7C, Aradu.W9HUI, Aradu.W9JMR, Aradu.WA7AN, Aradu.WAT9N, Aradu.WB5Q0, Aradu.WB5VJ, Aradu.WB6IN, Aradu.WC9V5, Aradu.WD7IH, Aradu.WDB2L, Aradu.WE6GV, Aradu.WE8JU, Aradu.WE986, Aradu.WE9BF, Aradu.WEB5E, Aradu.WEK6M, Aradu.WF4KC, Aradu.WF5TT, Aradu.WFR7G, Aradu.WG73A,
Aradu.WG7UX, Aradu.WGT75, Aradu.WGU71, Aradu.WH4C4, Aradu.WH5CT, Aradu.WH755, Aradu.WHH4F, Aradu.WHW2J, Aradu.WI0UI, Aradu.WI4DN, Aradu.WI8VM, Aradu.WIC61, Aradu.WIE3Z, Aradu.WIS65, Aradu.WIZ6A, Aradu.WJ22Z, Aradu.WJ709, Aradu.WJ73J, Aradu.WJE7I, Aradu.WK3DN, Aradu.WK5VL, Aradu.WKT9S, Aradu.WL1X7, Aradu.WLB92, Aradu.WLE0A,
Aradu.WLS5Y, Aradu.WLU86, Aradu.WMH1L, Aradu.WMI1L, Aradu.WND3Q, Aradu.WNH12, Aradu.WNQ8E, Aradu.WNZ6N, Aradu.WP07M, Aradu.WP4QF, Aradu.WPA2I, Aradu.WPA91, Aradu.WPE6M, Aradu.WPG15, Aradu.WQ4M1, Aradu.WR94Q, Aradu.WRA79, Aradu.WRP09, Aradu.WRT02, Aradu.WS1M9, Aradu.WS3DN, Aradu.WS766, Aradu.WSB0H, Aradu.WT0KL, Aradu.WTI0M,
Aradu.WTP4S, Aradu.WU4A9, Aradu.WU5AJ, Aradu.WU8B9, Aradu.WUP1N, Aradu.WV1M1, Aradu.WV5C5, Aradu.WV5HP, Aradu.WVC4I, Aradu.WWM41, Aradu.WX5KP, Aradu.WX6CR, Aradu.WXZ0F, Aradu.WY7K7, Aradu.WYR9Z, Aradu.WYX50, Aradu.WZ2NF, Aradu.X0122, Aradu.X0D1J, Aradu.X0HV8, Aradu.X0W8K, Aradu.X18JC, Aradu.X1BBS, Aradu.X1BH5, Aradu.X1GHH,
Aradu.X1L7N, Aradu.X1N8U, Aradu.X1W4U, Aradu.X1XFA, Aradu.X29RU, Aradu.X2DEV, Aradu.X2DSP, Aradu.X2I4E, Aradu.X2M1K, Aradu.X2X3M, Aradu.X2Y57, Aradu.X306H, Aradu.X30I1, Aradu.X33LT, Aradu.X37QL, Aradu.X3F75, Aradu.X3GS1, Aradu.X3HVV, Aradu.X3SYI, Aradu.X40UJ, Aradu.X42VP, Aradu.X44I3, Aradu.X47P5, Aradu.X48YR, Aradu.X4GPM,
Aradu.X4J41, Aradu.X4RP7, Aradu.X4V5H, Aradu.X513P, Aradu.X5MHE, Aradu.X5ND8, Aradu.X63QR, Aradu.X64YA, Aradu.X6AKD, Aradu.X6AKJ, Aradu.X6EP2, Aradu.X6F0E, Aradu.X6GPL, Aradu.X6L5A, Aradu.X6MU8, Aradu.X6PCM, Aradu.X70GU, Aradu.X7855, Aradu.X7PAC, Aradu.X7WGL, Aradu.X7WSQ, Aradu.X7Z8C, Aradu.X8DP9, Aradu.X8G4I, Aradu.X8GSW,
Aradu.X8I5Q, Aradu.X8KRI, Aradu.X8Q0I, Aradu.X9447, Aradu.X96SI, Aradu.X9DDA, Aradu.X9EEK, Aradu.X9HFT, Aradu.X9JT0, Aradu.X9PUF, Aradu.X9SEL, Aradu.XA7IS, Aradu.XA7KS, Aradu.XAL5Y, Aradu.XAQ5U, Aradu.XD13N, Aradu.XD1IH, Aradu.XD24Q, Aradu.XD88P, Aradu.XDK6H, Aradu.XDM1U, Aradu.XDS84, Aradu.XE1XQ, Aradu.XE90R, Aradu.XEA86,
Aradu.XEJ1X, Aradu.XEK02, Aradu.XF4D7, Aradu.XG0CI, Aradu.XG8K4, Aradu.XGD01, Aradu.XGX26, Aradu.XH0V1, Aradu.XHF5N, Aradu.XHG9S, Aradu.XI0YT, Aradu.XI1G8, Aradu.XI961, Aradu.XJ1LM, Aradu.XJ3JE, Aradu.XJL2A, Aradu.XJR8J, Aradu.XK5C3, Aradu.XL8EL, Aradu.XL9EY, Aradu.XLG3S, Aradu.XLH4Q, Aradu.XLL4A, Aradu.XLP63, Aradu.XM1M6,
Aradu.XM2GR, Aradu.XM71C, Aradu.XME24, Aradu.XN4NY, Aradu.XN89H, Aradu.XN8UJ, Aradu.XPB0N, Aradu.XPZ1I, Aradu.XQ3RE, Aradu.XQF49, Aradu.XR2K7, Aradu.XR3EK, Aradu.XR3H8, Aradu.XR3QS, Aradu.XRH18, Aradu.XRP92, Aradu.XS047, Aradu.XS0NY, Aradu.XS247, Aradu.XS55P, Aradu.XT1CA, Aradu.XT27J, Aradu.XT8CD, Aradu.XTB5Y, Aradu.XU099,
Aradu.XUB34, Aradu.XV49R, Aradu.XV773, Aradu.XVQ3D, Aradu.XW0SE, Aradu.XW8AZ, Aradu.XX9XI, Aradu.XXC84, Aradu.XYC7L, Aradu.XZ1FD, Aradu.XZ1ZW, Aradu.Y02KH, Aradu.Y0GMD, Aradu.Y0JX7, Aradu.Y0LQW, Aradu.Y0QGL, Aradu.Y0VY0, Aradu.Y0YC6, Aradu.Y18FU, Aradu.Y1MYD, Aradu.Y1RGP, Aradu.Y1RZK, Aradu.Y1TMX, Aradu.Y1Z0R, Aradu.Y2F2B,
Aradu.Y2IEM, Aradu.Y2MF6, Aradu.Y2RVY, Aradu.Y2Y19, Aradu.Y38TJ, Aradu.Y3CYY, Aradu.Y3E3R, Aradu.Y3QBI, Aradu.Y3XCY, Aradu.Y43HK, Aradu.Y48CE, Aradu.Y4AIA, Aradu.Y4NA5, Aradu.Y4SI2, Aradu.Y4VNZ, Aradu.Y4VR1, Aradu.Y54CT, Aradu.Y5E4B, Aradu.Y5GD6, Aradu.Y5GQ8, Aradu.Y5MLI, Aradu.Y5XYT, Aradu.Y5Z1I, Aradu.Y64WA, Aradu.Y6DMI,
Aradu.Y6LUX, Aradu.Y6MST, Aradu.Y6Q4H, Aradu.Y6V5V, Aradu.Y6X63, Aradu.Y7EQR, Aradu.Y7IQR, Aradu.Y7IVD, Aradu.Y7J6S, Aradu.Y7Z4Z, Aradu.Y831A, Aradu.Y878S, Aradu.Y8KYC, Aradu.Y8MST, Aradu.Y8PMR, Aradu.Y8YHS, Aradu.Y8ZQW, Aradu.Y9QTN, Aradu.Y9Y02, Aradu.YA6PI, Aradu.YA876, Aradu.YA97R, Aradu.YB0Z2, Aradu.YB3HA, Aradu.YB3JC,
Aradu.YB4G0, Aradu.YB7BD, Aradu.YC6ZD, Aradu.YC8MH, Aradu.YC9R6, Aradu.YCF1P, Aradu.YCI2Q, Aradu.YD7VI, Aradu.YDH89, Aradu.YE99Z, Aradu.YED52, Aradu.YED6D, Aradu.YF1RK, Aradu.YFE7N, Aradu.YFP2T, Aradu.YG1G4, Aradu.YG3U8, Aradu.YHT13, Aradu.YI8DE, Aradu.YIP0W, Aradu.YIQ80, Aradu.YJ0J8, Aradu.YJ28C, Aradu.YJ2DI, Aradu.YJ3KV,
Aradu.YJ46E, Aradu.YJ9R6, Aradu.YK06D, Aradu.YK9C7, Aradu.YKE5U, Aradu.YKI1K, Aradu.YL5TI, Aradu.YL690, Aradu.YL6AN, Aradu.YLB4V, Aradu.YLB96, Aradu.YLM4Q, Aradu.YM3QI, Aradu.YMR36, Aradu.YN426, Aradu.YNU1S, Aradu.YP145, Aradu.YP2A1, Aradu.YPI85, Aradu.YPN1M, Aradu.YQ061, Aradu.YQ98N, Aradu.YQ9M6, Aradu.YQG3K, Aradu.YQI4L,
Aradu.YQJ21, Aradu.YQM8E, Aradu.YQU8F, Aradu.YR4CG, Aradu.YRC2R, Aradu.YRC6D, Aradu.YRI3B, Aradu.YSG0U, Aradu.YSN3X, Aradu.YSU0C, Aradu.YT0E9, Aradu.YT5DJ, Aradu.YT8VJ, Aradu.YT9ER, Aradu.YU9FQ, Aradu.YV75B, Aradu.YV7WK, Aradu.YVE0A, Aradu.YX17V, Aradu.YX4GA, Aradu.YXS2M, Aradu.YXW0Z, Aradu.YY1QV, Aradu.YY55G, Aradu.YY72S,
Aradu.YZ24M, Aradu.YZ4F8, Aradu.YZ79C, Aradu.YZ7HA, Aradu.YZA37, Aradu.YZW9J, Aradu.Z074S, Aradu.Z0DJ4, Aradu.Z0EIQ, Aradu.Z0FA2, Aradu.Z0G82, Aradu.Z0JID, Aradu.Z0K5I, Aradu.Z0PKA, Aradu.Z0T7N, Aradu.Z0X17, Aradu.Z0XWC, Aradu.Z0Z8T, Aradu.Z1484, Aradu.Z17VX, Aradu.Z19MI, Aradu.Z19X2, Aradu.Z1BP5, Aradu.Z1N61, Aradu.Z1SN2,
Aradu.Z1X4X, Aradu.Z28SA, Aradu.Z2PSW, Aradu.Z2TGH, Aradu.Z2Y83, Aradu.Z3HA7, Aradu.Z3IUC, Aradu.Z3LCB, Aradu.Z3QT7, Aradu.Z3V4L, Aradu.Z3WMV, Aradu.Z42GE, Aradu.Z4D1I, Aradu.Z4GHF, Aradu.Z4K97, Aradu.Z4M7S, Aradu.Z4MY7, Aradu.Z4T5A, Aradu.Z52HB, Aradu.Z54PV, Aradu.Z59DI, Aradu.Z5BX3, Aradu.Z5F79, Aradu.Z5PZW, Aradu.Z5U12,
Aradu.Z5U1L, Aradu.Z5UM2, Aradu.Z5YB0, Aradu.Z63IU, Aradu.Z6FY7, Aradu.Z6PZ2, Aradu.Z6UH4, Aradu.Z6VW8, Aradu.Z6WR9, Aradu.Z6X3K, Aradu.Z753H, Aradu.Z7DBW, Aradu.Z7W7G, Aradu.Z839U, Aradu.Z84W9, Aradu.Z8KFS, Aradu.Z8KTC, Aradu.Z8T04, Aradu.Z8VJZ, Aradu.Z9F6T, Aradu.Z9J76, Aradu.Z9KZG, Aradu.Z9MU0, Aradu.Z9N69, Aradu.Z9NYC,
Aradu.Z9SHM, Aradu.Z9Y3L, Aradu.Z9Z80, Aradu.ZA11V, Aradu.ZA6BZ, Aradu.ZB12F, Aradu.ZB2AT, Aradu.ZB4KW, Aradu.ZB9R1, Aradu.ZC0IU, Aradu.ZC1T5, Aradu.ZC9DU, Aradu.ZD50T, Aradu.ZEL8X, Aradu.ZEU97, Aradu.ZF4LZ, Aradu.ZF5BJ, Aradu.ZF9CA, Aradu.ZFB7W, Aradu.ZFF24, Aradu.ZFG9D, Aradu.ZFI3F, Aradu.ZFS5S, Aradu.ZFT0U, Aradu.ZFW51,
Aradu.ZG2TR, Aradu.ZG6C0, Aradu.ZG7W9, Aradu.ZH6RA, Aradu.ZH83U, Aradu.ZH9JR, Aradu.ZH9NQ, Aradu.ZI4A6, Aradu.ZJ042, Aradu.ZJ13R, Aradu.ZJ292, Aradu.ZJ47C, Aradu.ZK8VV, Aradu.ZL5SD, Aradu.ZL9WR, Aradu.ZLM0J, Aradu.ZLR01, Aradu.ZLR3W, Aradu.ZM0JI, Aradu.ZM4BX, Aradu.ZMY0L, Aradu.ZN7FN, Aradu.ZNA9V, Aradu.ZNP22, Aradu.ZP2JX,
Aradu.ZP3W0, Aradu.ZP4JC, Aradu.ZP5B6, Aradu.ZP76Z, Aradu.ZP7JG, Aradu.ZPK47, Aradu.ZQ2GK, Aradu.ZQ4AK, Aradu.ZQ62L, Aradu.ZQI74, Aradu.ZQK52, Aradu.ZQS8V, Aradu.ZR3JQ, Aradu.ZR9UI, Aradu.ZRL0U, Aradu.ZRX72, Aradu.ZS3RY, Aradu.ZS6PI, Aradu.ZSF7K, Aradu.ZSR47, Aradu.ZT75X, Aradu.ZT7SC, Aradu.ZT8PK, Aradu.ZT956, Aradu.ZTH8V,
Aradu.ZTH93, Aradu.ZTP4W, Aradu.ZU307, Aradu.ZU7F1, Aradu.ZUE9T, Aradu.ZUH0W, Aradu.ZUI3P, Aradu.ZUK5J, Aradu.ZUQ2N, Aradu.ZUU1H, Aradu.ZUY8A, Aradu.ZV06G, Aradu.ZV9U0, Aradu.ZWT01, Aradu.ZX8II, Aradu.ZY1BM, Aradu.ZY44I, Aradu.ZY590, Aradu.ZY82G, Aradu.ZYZ15, Aradu.ZZ3IQ, Aradu.ZZD53, Aradu.ZZZ1D
